Organism: Oryza sativa ssp. japonica
Source: MapMan bin assignment (PLAZA 5.0)

Genes assigned to this bin (1):
- LOC4337547 (vacuolar sorting protein 3)

MapMan bin: Vesicle trafficking > post-Golgi trafficking > vesicle tethering > HOPS/CORVET tethering complexes > CORVET-specific component VPS3
Identifier: 22.3.4.9.7
Parent bin: Vesicle trafficking > post-Golgi trafficking > vesicle tethering > HOPS/CORVET tethering complexes
